Coenzyme metabolism > molybdenum cofactor biosynthesis > molybdopterin biosynthesis > molybdopterin synthase complex > catalytic component CNX6
Ceratophyllum demersum, MapMan bin assignment (PLAZA 5.0)

Identifier: 7.1.2.2.1
Parent bin: Coenzyme metabolism > molybdenum cofactor biosynthesis > molybdopterin biosynthesis > molybdopterin synthase complex

Genes assigned to this bin (2):
- CDE04G1472
- CDE06G1918
